Organism: Sorghum bicolor
Source: MapMan bin assignment (PLAZA 5.0)

Genes assigned to this bin (1):
- LOC8071280 (putative RNA polymerase II subunit B1 CTD phosphatase RPAP2 homolog)

MapMan bin: RNA biosynthesis > RNA polymerase II-dependent transcription > RNA polymerase-II assembly and nuclear import > nuclear import factor (RIMA)
Identifier: 15.3.1.2
Parent bin: RNA biosynthesis > RNA polymerase II-dependent transcription > RNA polymerase-II assembly and nuclear import
